Oleispira_sp__MAG_02__testmultiplegenomes_RAST_fbamodel_SEED_model (TheMEMOLab/SalmonMicrobialGenomeAtlas_SMGA): Folate biosynthesis
Organism: Oleispira sp.
10 reactions and 13 genes.
The model file names no subsystems; reactions are grouped by the subsystem or pathway that their identifiers have in BiGG, VMH, KEGG or MetaCyc, so a group may be only a fragment of its pathway.

1. ATP 2 amino 4 hydroxy 6 hydroxymethyl 7 8 dihydropteridine 6 pyrophosphotransferase, EC 2.7.6.3
   ATP + 6-hydroxymethyl dihydropterin → AMP + H+ + 2-Amino-4-hydroxy-6-hydroxymethyl-7-8-dihydropteridinediphosphate  (cytosol_0)
   Genes: Oleispira_sp._MAG_02__testmultiplegenomes.RAST.CDS.1162

2. 2 amino 4 hydroxy 6 hydroxymethyl 7 8 dihydropteridine diphosphate 4 aminobenzoate 2 amino 4 hydroxydihydropteridine 6 methenyltransferase, EC 2.5.1.15
   ABEE + 2-Amino-4-hydroxy-6-hydroxymethyl-7-8-dihydropteridinediphosphate → PPi + H+ + Dihydropteroate  (cytosol_0)
   Genes: Oleispira_sp._MAG_02__testmultiplegenomes.RAST.CDS.2238 or Oleispira_sp._MAG_02__testmultiplegenomes.RAST.CDS.1162

3. 2 amino 4 hydroxy 6 hydroxymethyl 7 8 dihydropteridine 4 aminobenzoate 2 amino 4 hydroxydihydropteridine 6 methenyltransferase, EC 2.5.1.15
   ABEE + 6-hydroxymethyl dihydropterin ⇌ H2O + Dihydropteroate  (cytosol_0)
   Genes: Oleispira_sp._MAG_02__testmultiplegenomes.RAST.CDS.2238 or Oleispira_sp._MAG_02__testmultiplegenomes.RAST.CDS.1162

4. chorismate:L-glutamine aminotransferase, EC 2.6.1.85
   L-Glutamine + Chorismate ⇌ L-Glutamate + ADC  (cytosol_0)
   Genes: Oleispira_sp._MAG_02__testmultiplegenomes.RAST.CDS.29

5. 4-amino-4-deoxychorismate pyruvate-lyase, EC 4.1.3.38
   ADC → Pyruvate + H+ + ABEE  (cytosol_0)
   Genes: Oleispira_sp._MAG_02__testmultiplegenomes.RAST.CDS.267

6. GTP 8 9 hydrolase, EC 3.5.4.16
   H2O + GTP → Formamidopyrimidine nucleoside triphosphate  (cytosol_0)
   Genes: Oleispira_sp._MAG_02__testmultiplegenomes.RAST.CDS.279

7. formamidopyrimidine nucleoside triphosphate amidohydrolase, EC 3.5.4.16
   H2O + Formamidopyrimidine nucleoside triphosphate ⇌ Formate + H+ + 2,5-Diaminopyrimidine nucleoside triphosphate  (cytosol_0)
   Genes: Oleispira_sp._MAG_02__testmultiplegenomes.RAST.CDS.279

8. 2 5 Diaminopyrimidine nucleoside triphosphate mutase, EC 3.5.4.16
   2,5-Diaminopyrimidine nucleoside triphosphate ⇌ 2,5-Diamino-6-(5'-triphosphoryl-3',4'-trihydroxy-2'-oxopentyl)- amino-4-oxopyrimidine  (cytosol_0)
   Genes: Oleispira_sp._MAG_02__testmultiplegenomes.RAST.CDS.279

9. 2 Amino 4 hydroxy 6 erythro 1 2 3 trihydroxypropyl dihydropteridine triphosphate hydrolase, EC 3.5.4.16
   2,5-Diamino-6-(5'-triphosphoryl-3',4'-trihydroxy-2'-oxopentyl)- amino-4-oxopyrimidine → H2O + 7,8-Dihydroneopterin 3'-triphosphate  (cytosol_0)
   Genes: Oleispira_sp._MAG_02__testmultiplegenomes.RAST.CDS.1306 or Oleispira_sp._MAG_02__testmultiplegenomes.RAST.CDS.279

10. 2 Amino 4 hydroxy 6 erythro 1 2 3 trihydroxypropyl dihydropteridine triphosphate phosphohydrolase alkaline optimum, EC 3.1.3.1
   3 H2O + 7,8-Dihydroneopterin 3'-triphosphate → 3 Phosphate + 3 H+ + Dihydroneopterin  (cytosol_0)
   Genes: (Oleispira_sp._MAG_02__testmultiplegenomes.RAST.CDS.518 or Oleispira_sp._MAG_02__testmultiplegenomes.RAST.CDS.1670 or Oleispira_sp._MAG_02__testmultiplegenomes.RAST.CDS.1694 or Oleispira_sp._MAG_02__testmultiplegenomes.RAST.CDS.1695 or Oleispira_sp._MAG_02__testmultiplegenomes.RAST.CDS.994 or Oleispira_sp._MAG_02__testmultiplegenomes.RAST.CDS.2102) or Oleispira_sp._MAG_02__testmultiplegenomes.RAST.CDS.2135